Organism: Klebsiella pneumoniae subsp. ozaenae. Proteins placed by automatic annotation (unreviewed entries).

Sub-pathway: L-seryl-tRNA(Sec) from L-serine and tRNA(Sec)
Step 1 of 1: serine--tRNA ligase (EC 6.1.1.11). Genes: serS (NCTC5050_05415, A0A378BPI3)
  tRNA(Ser) + L-serine + ATP = L-seryl-tRNA(Ser) + AMP + diphosphate + H(+) [RHEA:12292]
  tRNA(Sec) + L-serine + ATP = L-seryl-tRNA(Sec) + AMP + diphosphate + H(+) [RHEA:42580]

Sub-pathway: selenocysteinyl-tRNA(Sec) from L-seryl-tRNA(Sec) (bacterial route)
Step 1 of 1: L-seryl-tRNA(Sec) selenium transferase (EC 2.9.1.1). Genes: selA (NCTC5050_03279, A0A378AV39)
  L-seryl-tRNA(Sec) + selenophosphate + H(+) = L-selenocysteinyl-tRNA(Sec) + phosphate [RHEA:22728]

Pathway: selenocysteinyl-tRNA(Sec) biosynthesis (aminoacyl-trna biosynthesis) in Klebsiella pneumoniae subsp. ozaenae.
